3-deoxy-D-manno-octulosonate biosynthesis in Acinetobacter tandoii DSM 14970 = CIP 107469

Class: Carbohydrate biosynthesis. Proteins placed by automatic annotation (unreviewed entries).

Sub-pathway: 3-deoxy-D-manno-octulosonate from D-ribulose 5-phosphate
Step 2 of 3: 3-deoxy-8-phosphooctulonate synthase (EC 2.5.1.55). Genes: kdsA (I593_02734, R9B0I9)
  D-arabinose 5-phosphate + phosphoenolpyruvate + H2O = 3-deoxy-alpha-D-manno-2-octulosonate-8-phosphate + phosphate [RHEA:14053]
